Organism: Neptuniibacter halophilus LMG 25378, genome GCF_030295765.1 (Gammaproteobacteria); 12 of 12 orthologous groups of one pathway present.

- ModA, ABC-type molybdate transport system, periplasmic component (COG0725): QUD59_RS17765 (WP_286238608.1, 253 aa)
- ModB, ABC-type molybdate transport system, permease component (COG4149): QUD59_RS17770 (WP_286238609.1, 231 aa)
- ModC, ABC-type molybdate transport system, ATPase component (COG4148): QUD59_RS17775 (WP_286238611.1, 371 aa)
- MoaA, GTP 3',8-cyclase MoaA (COG2896; EC 4.1.99.22): QUD59_RS05010 (WP_286239994.1, 399 aa), QUD59_RS06525 (WP_286240337.1, 334 aa), QUD59_RS09025 (WP_286240959.1, 307 aa)
  GTP + AH2 + S-adenosyl-L-methionine = (8S)-3',8-cyclo-7,8-dihydroguanosine 5'-triphosphate + 5'-deoxyadenosine + L-methionine + A + H(+)
- MoaC, Molybdenum cofactor biosynthesis enzyme MoaC (COG0315; EC 4.6.1.17): QUD59_RS06505 (WP_286240333.1, 159 aa)
  (8S)-3',8-cyclo-7,8-dihydroguanosine 5'-triphosphate = cyclic pyranopterin phosphate + diphosphate
- MoaE, Molybdopterin synthase catalytic subunit MoaE (COG0314; EC 2.8.1.12): QUD59_RS18245 (WP_286238712.1, 152 aa)
  2 [molybdopterin-synthase sulfur-carrier protein]-C-terminal-Gly-aminoethanethioate + cyclic pyranopterin phosphate + H2O = molybdopterin + 2 [molybdopterin-synthase sulfur-carrier protein]-C-terminal Gly-Gly + 2 H(+)
- MoaD, Molybdopterin synthase sulfur carrier subunit MoaD (COG1977; EC 2.8.1.12): QUD59_RS06500 (WP_286240332.1, 83 aa)
  2 [molybdopterin-synthase sulfur-carrier protein]-C-terminal-Gly-aminoethanethioate + cyclic pyranopterin phosphate + H2O = molybdopterin + 2 [molybdopterin-synthase sulfur-carrier protein]-C-terminal Gly-Gly + 2 H(+)
- MobA, Molybdopterin-guanine dinucleotide biosynthesis protein A (COG0746; EC 2.7.7.77): QUD59_RS12760 (WP_286237450.1, 196 aa)
  Mo-molybdopterin + GTP + H(+) = Mo-molybdopterin guanine dinucleotide + diphosphate
- MobB, Molybdopterin-guanine dinucleotide biosynthesis adapter protein (COG1763): QUD59_RS17280 (WP_286241055.1, 168 aa)
- ThiF, Molybdopterin biosynthesis adenylyltransferase (COG0476; EC 2.7.7.80): QUD59_RS05105 (WP_286240993.1, 257 aa)
  [molybdopterin-synthase sulfur-carrier protein]-C-terminal Gly-Gly + ATP + H(+) = [molybdopterin-synthase sulfur-carrier protein]-C-terminal Gly-Gly-AMP + diphosphate
- MoeA, Molybdopterin Mo-transferase (COG0303; EC 2.10.1.1): QUD59_RS06515 (WP_286240335.1, 405 aa), QUD59_RS17285 (WP_286238505.1, 418 aa)
  adenylyl-molybdopterin + molybdate = Mo-molybdopterin + AMP + H(+)
- MoaB, Molybdopterin adenylyltransferase MoaB/MogA (COG0521; EC 2.7.7.75): QUD59_RS06520 (WP_286240336.1, 180 aa)
  molybdopterin + ATP + H(+) = adenylyl-molybdopterin + diphosphate

Pathway or system: Molybdopterin biosynthesis.
